Tetrahydrofolylpolyglutamate biosynthesis in Aspergillus fijiensis CBS 313.89

Class: Cofactor biosynthesis. Proteins placed by automatic annotation (unreviewed entries).

Member: tetrahydrofolate synthase (EC 6.3.2.17). Genes: BO72DRAFT_472986 (A0A8G1RDI6), BO72DRAFT_452394 (A0A8G1RFB3), BO72DRAFT_475218 (A0A8G1W172)
  (6S)-5,6,7,8-tetrahydrofolyl-(gamma-L-Glu)(n) + L-glutamate + ATP = (6S)-5,6,7,8-tetrahydrofolyl-(gamma-L-Glu)(n+1) + ADP + phosphate + H(+) [RHEA:10580]
Member: dihydrofolate synthase (EC 6.3.2.12). Genes: BO72DRAFT_439976 (A0A8G1RII0)
  7,8-dihydropteroate + L-glutamate + ATP = 7,8-dihydrofolate + ADP + phosphate + H(+) [RHEA:23584]
